One subsystem of Photobacterium_phosphoreum_MAG_03_testmultiplegenomes (TheMEMOLab/SalmonMicrobialGenomeAtlas_SMGA), a genome-scale metabolic model of Photobacterium phosphoreum: 13 reactions and 18 genes.
The model file names no subsystems; reactions are grouped by the subsystem or pathway that their identifiers have in BiGG, VMH, KEGG or MetaCyc, so a group may be only a fragment of its pathway.

- H2O + N,N'-diacetylchitobiose -> 2 N-Acetyl-D-glucosamine in the cytosol. chitobiose N acetylglucosaminohydrolase (EC 3.2.1.52), encoded by Photobacterium_phosphoreum_MAG_03__testmultiplegenomes.RAST.CDS.1368 or (Photobacterium_phosphoreum_MAG_03__testmultiplegenomes.RAST.CDS.3399 or Photobacterium_phosphoreum_MAG_03__testmultiplegenomes.RAST.CDS.4554 or Photobacterium_phosphoreum_MAG_03__testmultiplegenomes.RAST.CDS.1416).
- ATP + N-Acetyl-D-glucosamine -> H+ + ADP + N-Acetyl-D-glucosamine 6-phosphate in the cytosol. ATP N acetyl D glucosamine 6 phosphotransferase (EC 2.7.1.59), encoded by Photobacterium_phosphoreum_MAG_03__testmultiplegenomes.RAST.CDS.2698.
- H2O + N-Acetyl-D-glucosamine 6-phosphate <-> Acetate + D-Glucosamine 6-phosphate in the cytosol. N Acetyl D glucosamine 6 phosphate amidohydrolase (EC 3.5.1.25), encoded by Photobacterium_phosphoreum_MAG_03__testmultiplegenomes.RAST.CDS.1410 or Photobacterium_phosphoreum_MAG_03__testmultiplegenomes.RAST.CDS.1093.
- H2O + D-Glucosamine 6-phosphate -> Ammonium + D-Fructose 6-phosphate in the cytosol. D glucosamine 6 phosphate aminohydrolase ketol isomerizing (EC 3.5.99.6), encoded by Photobacterium_phosphoreum_MAG_03__testmultiplegenomes.RAST.CDS.3397.
- D-Glucosamine 1-phosphate <-> D-Glucosamine 6-phosphate in the cytosol. D Glucosamine 1 phosphate 1 6 phosphomutase (EC 5.4.2.10), encoded by Photobacterium_phosphoreum_MAG_03__testmultiplegenomes.RAST.CDS.4634.
- N-Acetyl-D-glucosamine 6-phosphate <-> N-Acetyl-D-mannosamine 6-phosphate in the cytosol. N Acetyl D glucosamine 6 phosphate 2 epimerase (EC 5.1.3.9), encoded by Photobacterium_phosphoreum_MAG_03__testmultiplegenomes.RAST.CDS.1084.
- H2O + N-acetylmuramate 6-phosphate <-> H+ + D-Lactate + N-Acetyl-D-glucosamine 6-phosphate in the cytosol. N acetylmuramate 6 phosphate hydro lyase N acetyl D glucosamine 6 phosphate forming (EC 4.2.1.126), encoded by Photobacterium_phosphoreum_MAG_03__testmultiplegenomes.RAST.CDS.4107 or Photobacterium_phosphoreum_MAG_03__testmultiplegenomes.RAST.CDS.4460.
- N-Acetylneuraminate <-> Pyruvate + N-Acetyl-D-mannosamine in the cytosol. N Acetylneuraminate pyruvate lyase N acetyl D mannosamine forming (EC 2.7.1.59, 4.1.3.3, 4.2.1.66), encoded by Photobacterium_phosphoreum_MAG_03__testmultiplegenomes.RAST.CDS.1086.
- ATP + N-Acetyl-D-mannosamine -> H+ + ADP + N-Acetyl-D-mannosamine 6-phosphate in the cytosol. ATP N acyl D mannosamine 6 phosphotransferase (EC 2.7.1.60), encoded by Photobacterium_phosphoreum_MAG_03__testmultiplegenomes.RAST.CDS.1083.
- Nicotinamide adenine dinucleotide phosphate + UDP-N-acetylmuramate <-> H+ + Nicotinamide adenine dinucleotide phosphate - reduced + UDP-N-acetyl-3-O-(1-carboxyvinyl)-D-glucosamine in the cytosol. UDP N acetylmuramate NADP plus oxidoreductase (EC 1.1.1.158, 1.3.1.98), encoded by Photobacterium_phosphoreum_MAG_03__testmultiplegenomes.RAST.CDS.965 or Photobacterium_phosphoreum_MAG_03__testmultiplegenomes.RAST.CDS.698.
- Acetyl-CoA + D-Glucosamine 1-phosphate -> H+ + Coenzyme A + N-Acetyl-D-glucosamine 1-phosphate in the cytosol. Acetyl CoA D glucosamine 1 phosphate N acetyltransferase (EC 2.3.1.157), encoded by Photobacterium_phosphoreum_MAG_03__testmultiplegenomes.RAST.CDS.1905 and Photobacterium_phosphoreum_MAG_03__testmultiplegenomes.RAST.CDS.1905.
- UTP + N-Acetyl-D-glucosamine 1-phosphate -> Diphosphate + UDP-N-acetyl-D-glucosamine in the cytosol. UTP N acetyl alpha D glucosamine 1 phosphate uridylyltransferase (EC 2.7.7.23), encoded by Photobacterium_phosphoreum_MAG_03__testmultiplegenomes.RAST.CDS.1905 and Photobacterium_phosphoreum_MAG_03__testmultiplegenomes.RAST.CDS.1905.
- Phosphoenolpyruvate + UDP-N-acetyl-D-glucosamine -> Phosphate + UDP-N-acetyl-3-O-(1-carboxyvinyl)-D-glucosamine in the cytosol. Phosphoenolpyruvate UDP N acetyl D glucosamine 1 carboxyvinyl transferase (EC 2.5.1.7), encoded by Photobacterium_phosphoreum_MAG_03__testmultiplegenomes.RAST.CDS.2983.

Genes: Photobacterium_phosphoreum_MAG_03__testmultiplegenomes.RAST.CDS.1368, Photobacterium_phosphoreum_MAG_03__testmultiplegenomes.RAST.CDS.3399, Photobacterium_phosphoreum_MAG_03__testmultiplegenomes.RAST.CDS.4554, Photobacterium_phosphoreum_MAG_03__testmultiplegenomes.RAST.CDS.1416, Photobacterium_phosphoreum_MAG_03__testmultiplegenomes.RAST.CDS.1905, Photobacterium_phosphoreum_MAG_03__testmultiplegenomes.RAST.CDS.2983, Photobacterium_phosphoreum_MAG_03__testmultiplegenomes.RAST.CDS.3397, Photobacterium_phosphoreum_MAG_03__testmultiplegenomes.RAST.CDS.2698, Photobacterium_phosphoreum_MAG_03__testmultiplegenomes.RAST.CDS.1086, Photobacterium_phosphoreum_MAG_03__testmultiplegenomes.RAST.CDS.1410, Photobacterium_phosphoreum_MAG_03__testmultiplegenomes.RAST.CDS.1093, Photobacterium_phosphoreum_MAG_03__testmultiplegenomes.RAST.CDS.4634, Photobacterium_phosphoreum_MAG_03__testmultiplegenomes.RAST.CDS.1084, Photobacterium_phosphoreum_MAG_03__testmultiplegenomes.RAST.CDS.1083, Photobacterium_phosphoreum_MAG_03__testmultiplegenomes.RAST.CDS.965, Photobacterium_phosphoreum_MAG_03__testmultiplegenomes.RAST.CDS.698, Photobacterium_phosphoreum_MAG_03__testmultiplegenomes.RAST.CDS.4107, Photobacterium_phosphoreum_MAG_03__testmultiplegenomes.RAST.CDS.4460

Subsystem: Amino sugar and nucleotide sugar metabolism